Pathway: Ubiquitin mediated proteolysis - Cryptococcus depauperatus
KEGG pathway cdep04120
Organism: Cryptococcus depauperatus (Eukaryotes > Fungi > Basidiomycetes > Tremellomycetes)
The steps and any description are KEGG's general ones. This genome's genes are matched to them by orthology.
Class: Genetic Information Processing > Folding, sorting and degradation

Genes
L203_103604 (91087815): ubiquitin-large subunit ribosomal protein L40e [K02927]
L203_100183 (91084399): ubiquitin-small subunit ribosomal protein S27Ae [K02977]
L203_104860 (91089069): (RefSeq) E3 ubiquitin ligase complex SCF subunit sconC [K03094]
L203_103388 (91087599): ubiquitin-activating enzyme E1 [K03178; EC 6.2.1.45]
L203_101565 (91085778): cullin 1 [K03347]
L203_101057 (91085271): anaphase-promoting complex subunit 1 [K03348]
L203_106442 (91090650): anaphase-promoting complex subunit 2 [K03349]
L203_103577 (91087788): anaphase-promoting complex subunit 3 [K03350]
L203_101644 (91085857): anaphase-promoting complex subunit 4 [K03351]
L203_105746 (91089955): anaphase-promoting complex subunit 5 [K03352]
L203_105462 (91089671): anaphase-promoting complex subunit 6 [K03353]
L203_100746 (91084960): anaphase-promoting complex subunit 8 [K03355]
L203_103139 (91087350): anaphase-promoting complex subunit 10 [K03357]
L203_103676 (91087886): anaphase-promoting complex subunit 11 [K03358]
L203_101175 (91085389): F-box and leucine-rich repeat protein GRR1 [K03360]
L203_101189 (91085403): F-box and WD-40 domain protein CDC4 [K03361]
L203_104922 (91089131): F-box and WD-40 domain protein CDC4 [K03361]
L203_101578 (91085791): F-box and WD-40 domain protein 1/11 [K03362]
L203_105928 (91090136): cell division cycle 20, cofactor of APC complex [K03363]
L203_105223 (91089432): cell division cycle 20-like protein 1, cofactor of APC complex [K03364]
L203_101969 (91086181): E3 ubiquitin-protein ligase RBX1 [K03868; EC 2.3.2.32]
L203_105252 (91089461): cullin 3 [K03869]
L203_103502 (91087713): elongin-C [K03872]
L203_103086 (91087297): ubiquitin-conjugating enzyme E2 J2 [K04554; EC 2.3.2.23]
L203_100791 (91085005): ubiquitin-conjugating enzyme (huntingtin interacting protein 2) [K04649; EC 2.3.2.23]
L203_104389 (91088599): E3 SUMO-protein ligase PIAS1 [K04706; EC 2.3.2.-]
L203_102983 (91087194): ubiquitin-conjugating enzyme E2 D [K06689; EC 2.3.2.23]
L203_102552 (91086764): ubiquitin B/C [K08770]
L203_103093 (91087304): F-box and WD-40 domain protein MET30 [K10259]
L203_104761 (91088971): ubiquitin-conjugating enzyme E2 A [K10573; EC 2.3.2.23]
L203_104128 (91088338): ubiquitin-conjugating enzyme E2 G1 [K10575; EC 2.3.2.23]
L203_104678 (91088888): ubiquitin-conjugating enzyme E2 H [K10576; EC 2.3.2.23]
L203_106088 (91090296): ubiquitin-conjugating enzyme E2 I [K10577]
L203_101081 (91085295): ubiquitin-conjugating enzyme E2 J1 [K10578; EC 2.3.2.23]
L203_104626 (91088836): ubiquitin-conjugating enzyme E2 M [K10579; EC 2.3.2.34]
L203_105474 (91089683): ubiquitin-conjugating enzyme E2 N [K10580; EC 2.3.2.23]
L203_103150 (91087361): ubiquitin-conjugating enzyme E2 O [K10581; EC 2.3.2.24]
L203_105840 (91090049): ubiquitin-conjugating enzyme E2 S [K10583; EC 2.3.2.23]
L203_104583 (91088793): ubiquitin-protein ligase E3 C [K10589; EC 2.3.2.26]
L203_100277 (91084493): E3 ubiquitin-protein ligase TRIP12 [K10590; EC 2.3.2.26]
L203_102313 (91086525): (RefSeq) uncharacterized protein [K10591; EC 2.3.2.26]
L203_102318 (91086530): (RefSeq) uncharacterized protein [K10591; EC 2.3.2.26]
L203_102738 (91086949): E3 ubiquitin-protein ligase HUWE1 [K10592; EC 2.3.2.26]
L203_102744 (91086955): ubiquitin conjugation factor E4 B [K10597; EC 2.3.2.27]
L203_104726 (91088936): peptidyl-prolyl cis-trans isomerase-like 2 [K10598; EC 5.2.1.8]
L203_100539 (91084755): pre-mRNA-processing factor 19 [K10599; EC 2.3.2.27]
L203_102418 (91086630): E3 ubiquitin-protein ligase synoviolin [K10601; EC 2.3.2.27]
L203_105270 (91089479): cullin 4 [K10609]
L203_101545 (91085758): DNA damage-binding protein 1 [K10610]
L203_106021 (91090229): ubiquitin-like 1-activating enzyme E1 A [K10684; EC 6.2.1.45]
L203_103194 (91087405): ubiquitin-like 1-activating enzyme E1 B [K10685; EC 6.2.1.45]
L203_105012 (91089221): NEDD8-activating enzyme E1 [K10686; EC 6.2.1.64]
